UDP-N-acetyl-alpha-D-glucosamine biosynthesis in Diploscapter pachys

Class: Nucleotide-sugar biosynthesis. Proteins placed by automatic annotation (unreviewed entries).

Sub-pathway: N-acetyl-alpha-D-glucosamine 1-phosphate from alpha-D-glucosamine 6-phosphate (route I)
Step 1 of 2: glucosamine-phosphate N-acetyltransferase (EC 2.3.1.4). Genes: WR25_16991 (A0A2A2JKR5), WR25_14585 (A0A2A2LQP7)
  D-glucosamine 6-phosphate + acetyl-CoA = N-acetyl-D-glucosamine 6-phosphate + CoA + H(+) [RHEA:10292]
Step 2 of 2: phosphoacetylglucosamine mutase (EC 5.4.2.3). Genes: WR25_09973 (A0A2A2KQQ0), WR25_05818 (A0A2A2M0X9)
  N-acetyl-alpha-D-glucosamine 1-phosphate = N-acetyl-D-glucosamine 6-phosphate [RHEA:23804]

Sub-pathway: alpha-D-glucosamine 6-phosphate from D-fructose 6-phosphate
Step 1 of 1: glutamine--fructose-6-phosphate transaminase (isomerizing) (EC 2.6.1.16). Genes: WR25_16136 (A0A2A2LB44)
  D-fructose 6-phosphate + L-glutamine = D-glucosamine 6-phosphate + L-glutamate [RHEA:13237]
